Organism: Musa acuminata
Source: MapMan bin assignment (PLAZA 5.0)

Genes assigned to this bin (2):
- Ma04_g36650
- Ma04_g32990

MapMan bin: Protein biosynthesis > organelle machinery > plastidial ribosome > large ribosomal subunit proteome > component psRPL11
Identifier: 17.7.2.1.9
Parent bin: Protein biosynthesis > organelle machinery > plastidial ribosome > large ribosomal subunit proteome
